Gluconeogenesis in Actinomadura darangshiensis

Class: Carbohydrate biosynthesis. Proteins placed by automatic annotation (unreviewed entries).

Member: phosphoenolpyruvate carboxykinase (GTP) (EC 4.1.1.32). Genes: pckG (E1293_26210, A0A4R5AYC4)
  oxaloacetate + GTP = phosphoenolpyruvate + GDP + CO2 [RHEA:10388]
Member: fructose-bisphosphatase (EC 3.1.3.11). Genes: glpX (E1293_11580, A0A4R5BIV8)
  beta-D-fructose 1,6-bisphosphate + H2O = beta-D-fructose 6-phosphate + phosphate [RHEA:11064]
Member: glucose-6-phosphate isomerase (EC 5.3.1.9). Genes: pgi (E1293_05960, A0A4R5BWI6)
  alpha-D-glucose 6-phosphate = beta-D-fructose 6-phosphate [RHEA:11816]
Member: triose-phosphate isomerase (EC 5.3.1.1). Genes: tpiA (E1293_00840, A0A4R5C2K5)
  D-glyceraldehyde 3-phosphate = dihydroxyacetone phosphate [RHEA:18585]
Other members. Genes: E1293_20410 (A0A4R5B7W7)
